Fatty acid beta-oxidation in Rhodovulum imhoffii

Class: Lipid metabolism. Proteins placed by automatic annotation (unreviewed entries).

Member: 3-hydroxyacyl-CoA dehydrogenase (EC 1.1.1.35). Genes: C8N32_10669 (A0A2T5BSX3)
  a (3S)-3-hydroxyacyl-CoA + NAD(+) = a 3-oxoacyl-CoA + NADH + H(+) [RHEA:22432]
